L-valine biosynthesis in Plantibacter flavus

Class: Amino-acid biosynthesis. Proteins placed by automatic annotation (unreviewed entries).

Sub-pathway: L-valine from pyruvate
Step 1 of 4: acetolactate synthase (EC 2.2.1.6). Genes: EDD42_1477 (A0A1S7B874), EDD42_1476 (A0A3N2C1N0)
  2 pyruvate + H(+) = (2S)-2-acetolactate + CO2 [RHEA:25249]
Step 2 of 4: ketol-acid reductoisomerase (NADP(+)) (EC 1.1.1.86); ketol-acid reductoisomerase [NAD(P)(+)] (EC 1.1.1.383). Genes: ilvC (EDD42_1478, A0A3N2C1N7)
  (2R)-2,3-dihydroxy-3-methylbutanoate + NADP(+) = (2S)-2-acetolactate + NADPH + H(+) [RHEA:22068]
  (2R,3R)-2,3-dihydroxy-3-methylpentanoate + NADP(+) = (S)-2-ethyl-2-hydroxy-3-oxobutanoate + NADPH + H(+) [RHEA:13493]
Step 3 of 4: dihydroxy-acid dehydratase (EC 4.2.1.9). Genes: ilvD (EDD42_1475, A0A1S7B8D9)
  (2R)-2,3-dihydroxy-3-methylbutanoate = 3-methyl-2-oxobutanoate + H2O [RHEA:24809]
  (2R,3R)-2,3-dihydroxy-3-methylpentanoate = (S)-3-methyl-2-oxopentanoate + H2O [RHEA:27694]
Step 4 of 4: branched-chain-amino-acid transaminase (EC 2.6.1.42). Genes: EDD42_1495 (A0A3N2C1S1)
  L-isoleucine + 2-oxoglutarate = (S)-3-methyl-2-oxopentanoate + L-glutamate [RHEA:24801]
  L-leucine + 2-oxoglutarate = 4-methyl-2-oxopentanoate + L-glutamate [RHEA:18321]
  L-valine + 2-oxoglutarate = 3-methyl-2-oxobutanoate + L-glutamate [RHEA:24813]
